Organism: Magnolia biondii
Source: MapMan bin assignment (PLAZA 5.0)

U1 small nuclear ribonucleoprotein particle (8):
MBI03_g33918_MAGBIO, MBI15_g36943_MAGBIO, MBI10_g34775_MAGBIO, MBI07_g23231_MAGBIO, MBI18_g24868_MAGBIO, MBI11_g10486_MAGBIO, MBI16_g37699_MAGBIO, MBI10_g26043_MAGBIO

Small nuclear ribonucleoprotein particle (34):
MBI01_g39278_MAGBIO, MBI03_g19570_MAGBIO, MBI03_g24017_MAGBIO, MBI04_g12747_MAGBIO, MBI04_g27124_MAGBIO, MBI04_g33337_MAGBIO, MBI04_g36083_MAGBIO, MBI04_g42543_MAGBIO, MBI05_g31235_MAGBIO, MBI06_g16620_MAGBIO, MBI06_g20956_MAGBIO, MBI07_g07099_MAGBIO, MBI07_g11055_MAGBIO, MBI07_g16899_MAGBIO, MBI10_g00722_MAGBIO, MBI13_g27727_MAGBIO, MBI14_g36930_MAGBIO, MBI15_g08396_MAGBIO, MBI16_g17453_MAGBIO, MBI16_g35646_MAGBIO, MBI16_g35647_MAGBIO, MBI16_g36969_MAGBIO, MBI16_g36970_MAGBIO, MBI16_g37379_MAGBIO, MBI16_g42515_MAGBIO,
MBI17_g30588_MAGBIO, MBI17_g39319_MAGBIO, MBI17_g39322_MAGBIO, MBI18_g09773_MAGBIO, MBI18_g10581_MAGBIO, MBI18_g17010_MAGBIO, MBI18_g17022_MAGBIO, MBI19_g20794_MAGBIO, MBI19_g34824_MAGBIO

U4/U6 small nuclear ribonucleoprotein particle (9):
MBI02_g15891_MAGBIO MBI15_g18196_MAGBIO MBI02_g12518_MAGBIO MBI13_g04793_MAGBIO MBI14_g04838_MAGBIO MBI05_g32633_MAGBIO MBI18_g28221_MAGBIO MBI18_g25085_MAGBIO MBI10_g36211_MAGBIO

U5 small nuclear ribonucleoprotein particle (6):
MBI06_g19064_MAGBIO, MBI06_g20295_MAGBIO, MBI15_g31900_MAGBIO, MBI16_g11671_MAGBIO, MBI17_g08177_MAGBIO, MBI19_g29442_MAGBIO

U4/U6 U5 small nuclear ribonucleoprotein particle (1):
MBI05_g32633_MAGBIO

MapMan bin: RNA processing > pre-mRNA splicing > U2-type-intron-specific major spliceosome
Identifier: 16.2.1
Parent bin: RNA processing > pre-mRNA splicing
Child terms with annotated genes: RNA processing > pre-mRNA splicing > U2-type-intron-specific major spliceosome > U1 small nuclear ribonucleoprotein particle (snRNP) (8); RNA processing > pre-mRNA splicing > U2-type-intron-specific major spliceosome > U2 small nuclear ribonucleoprotein particle (snRNP) (34); RNA processing > pre-mRNA splicing > U2-type-intron-specific major spliceosome > U4/U6 small nuclear ribonucleoprotein particle (snRNP) (9); RNA processing > pre-mRNA splicing > U2-type-intron-specific major spliceosome > U5 small nuclear ribonucleoprotein particle (snRNP) (6); RNA processing > pre-mRNA splicing > U2-type-intron-specific major spliceosome > U4/U6 U5 small nuclear ribonucleoprotein particle (snRNP) (1)
